Lysine degradation - Pseudomonas veronii
KEGG pathway pvr00310
Organism: Pseudomonas veronii (Prokaryotes > Bacteria > other Gammaproteobacteria > Pseudomonas)
Genes are placed on KEGG's reference pathway by orthology. The organism may not use every step.
Class: Metabolism > Amino acid metabolism

[Lysine degradation, bacteria, L-lysine => glutarate => succinate/acetyl-CoA (module M00957, complete in this genome)]
1. L-Lysine => 5-Aminopentanamide. L-Lysine + Oxygen <=> 5-Aminopentanamide + CO2 + H2O (R00449, EC 1.13.12.2). Catalysed by lysine 2-monooxygenase: PverR02_29020, PverR02_28745.
2. 5-Aminopentanamide => 5-Aminopentanoate. 5-Aminopentanamide + H2O <=> 5-Aminopentanoate + Ammonia (R02273, EC 3.5.1.30). Catalysed by 5-aminopentanamidase: PverR02_28750.
3. 5-Aminopentanoate <=> 5-Oxopentanoate. 5-Aminopentanoate + 2-Oxoglutarate <=> 5-Oxopentanoate + L-Glutamate (R02274, EC 2.6.1.48). Catalysed by 4-aminobutyrate aminotransferase / (S)-3-amino-2-methylpropionate transaminase / 5-aminovalerate transaminase: PverR02_09950, PverR02_05870; 5-aminovalerate/4-aminobutyrate aminotransferase: PverR02_01070.
4. 5-Oxopentanoate <=> Glutarate. 5-Oxopentanoate + NAD+ + H2O <=> Glutarate + NADH + H+ (R02401, EC 1.2.1.20). Catalysed by succinate-semialdehyde dehydrogenase / glutarate-semialdehyde dehydrogenase: PverR02_24290, PverR02_12045, PverR02_01065, gabD (PverR02_09935), PverR02_15180.
5. Glutarate + 2-Oxoglutarate => (S)-2-Hydroxyglutarate + Succinate. Reaction R12216. No gene is listed for this step.
6. (S)-2-Hydroxyglutarate => 2-Oxoglutarate. (S)-2-Hydroxyglutarate + Quinone <=> 2-Oxoglutarate + Hydroquinone (R12217, EC 1.1.5.13). Catalysed by (S)-2-hydroxyglutarate dehydrogenase: PverR02_16865.
7. From the product of step 4: Glutarate => Glutaryl-CoA. Glutarate + Succinyl-CoA <=> Glutaryl-CoA + Succinate (R13035, EC 2.8.3.-). Catalysed by glutaryl-CoA transferase: PverR02_00615.
8. Glutaryl-CoA => Crotonoyl-CoA. Glutaryl-CoA + Electron-transferring flavoprotein <=> Crotonoyl-CoA + Reduced electron-transferring flavoprotein + CO2 (R02488, EC 1.3.8.6). Catalysed by glutaryl-CoA dehydrogenase: PverR02_00610.
9. Crotonoyl-CoA => (S)-3-Hydroxybutanoyl-CoA. (S)-3-Hydroxybutanoyl-CoA <=> Crotonoyl-CoA + H2O (R03026, EC 4.2.1.17). Catalysed by enoyl-CoA hydratase: PverR02_16025; 3-hydroxyacyl-CoA dehydrogenase / enoyl-CoA hydratase / 3-hydroxybutyryl-CoA epimerase: PverR02_23685; 3-hydroxyacyl-CoA dehydrogenase / enoyl-CoA hydratase / 3-hydroxybutyryl-CoA epimerase / enoyl-CoA isomerase: PverR02_07915.
10. (S)-3-Hydroxybutanoyl-CoA <=> Acetoacetyl-CoA. (S)-3-Hydroxybutanoyl-CoA + NAD+ <=> Acetoacetyl-CoA + NADH + H+ (R01975, EC 1.1.1.35). Catalysed by 3-hydroxyacyl-CoA dehydrogenase / enoyl-CoA hydratase / 3-hydroxybutyryl-CoA epimerase: PverR02_23685; 3-hydroxyacyl-CoA dehydrogenase / enoyl-CoA hydratase / 3-hydroxybutyryl-CoA epimerase / enoyl-CoA isomerase: PverR02_07915.
11. Acetoacetyl-CoA => Acetyl-CoA. 2 Acetyl-CoA <=> CoA + Acetoacetyl-CoA (R00238, EC 2.3.1.9). Catalysed by acetyl-CoA C-acetyltransferase: PverR02_16035, PverR02_23690, PverR02_03205, PverR02_17435, PverR02_10825, PverR02_12210.

[Lysine degradation, bacteria, L-lysine => D-lysine => succinate (module M00960, partly present)]
1. L-Lysine <=> D-Lysine (R00460, EC 5.1.1.10). Catalysed by amino-acid racemase: PverR02_16145.
2. D-Lysine => 6-Amino-2-oxohexanoate. Reaction R13034. No gene is listed for this step.
3. 6-Amino-2-oxohexanoate => Delta1-Piperideine-2-carboxylate. 6-Amino-2-oxohexanoate <=> Delta1-Piperideine-2-carboxylate + H2O (R04175). Non-enzymatic.
4. Delta1-Piperideine-2-carboxylate => L-Pipecolate. L-Pipecolate + NADP+ <=> Delta1-Piperideine-2-carboxylate + NADPH + H+ (R02203, EC 1.5.1.21). Catalysed by delta1-piperideine-2-carboxylate reductase: PverR02_13630.
5. L-Pipecolate => (S)-2,3,4,5-Tetrahydropyridine-2-carboxylate. (S)-2,3,4,5-Tetrahydropyridine-2-carboxylate <=> L-Pipecolate (R08414). Catalysed by L-pipecolate oxidase: PverR02_02800.
6. (S)-2,3,4,5-Tetrahydropyridine-2-carboxylate => L-2-Aminoadipate 6-semialdehyde. Reaction R02317. No gene is listed for this step.
7. L-2-Aminoadipate 6-semialdehyde <=> L-2-Aminoadipate (R13037). Catalysed by L-aminoadipate-semialdehyde dehydrogenase: PverR02_02795.
8. L-2-Aminoadipate <=> 2-Oxoadipate. L-2-Aminoadipate + 2-Oxoglutarate <=> 2-Oxoadipate + L-Glutamate (R01939, EC 2.6.1.39). Catalysed by 2-aminoadipate transaminase: PverR02_26120.
9. 2-Oxoadipate => (R)-2-Hydroxyglutarate. 2-Oxoadipate + Oxygen <=> (R)-2-Hydroxyglutarate + CO2 (R13011, EC 1.13.11.93). Catalysed by 2-oxoadipate dioxygenase/decarboxylase: PverR02_18335.
10. (R)-2-Hydroxyglutarate => 2-Oxoglutarate. Reaction R13036. No gene is listed for this step.
11. 2-Oxoglutarate => Succinate. Reaction R12216. No gene is listed for this step.

[Lysine degradation, bacteria, L-lysine => succinate (module M00956, partly present)]
1. L-Lysine => Cadaverine. Reaction R00462. No gene is listed for this step.
2. Cadaverine => 5-Aminopentanal. Cadaverine + 2-Oxoglutarate <=> 5-Aminopentanal + L-Glutamate (R12214, EC 2.6.1.82). Catalysed by putrescine aminotransferase: PverR02_15480.
3. 5-Aminopentanal => 5-Aminopentanoate. 5-Aminopentanal + NAD+ + H2O <=> 5-Aminopentanoate + NADH + H+ (R12215, EC 1.2.1.19). Catalysed by aminobutyraldehyde dehydrogenase: PverR02_06270, PverR02_06295.
4. 5-Aminopentanoate <=> 5-Oxopentanoate. Reaction R02274 (PverR02_09950, PverR02_05870, PverR02_01070), as in step 3 of module M00957.
5. 5-Oxopentanoate <=> Glutarate. Reaction R02401 (PverR02_24290, PverR02_12045, PverR02_01065, gabD, PverR02_15180), as in step 4 of module M00957.
6. Glutarate + 2-Oxoglutarate => (S)-2-Hydroxyglutarate + Succinate. Reaction R12216. No gene is listed for this step.
7. (S)-2-Hydroxyglutarate => 2-Oxoglutarate. Reaction R12217 (PverR02_16865), as in step 6 of module M00957.

[Further reactions]
- [Dihydrolipoyllysine-residue succinyltransferase] S-glutaryldihydrolipoyllysine => Glutaryl-CoA. Glutaryl-CoA + Enzyme N6-(dihydrolipoyl)lysine <=> CoA + [Dihydrolipoyllysine-residue succinyltransferase] S-glutaryldihydrolipoyllysine (R02571, EC 2.3.1.61). Catalysed by 2-oxoglutarate dehydrogenase E2 component (dihydrolipoamide succinyltransferase): PverR02_09290.
- Enzyme N6-(dihydrolipoyl)lysine => Enzyme N6-(lipoyl)lysine. Enzyme N6-(dihydrolipoyl)lysine + NAD+ <=> Enzyme N6-(lipoyl)lysine + NADH + H+ (R07618, EC 1.8.1.4). Catalysed by dihydrolipoyl dehydrogenase: PverR02_14470, PverR02_20280, PverR02_09295, PverR02_27145.
- 4-Trimethylammoniobutanal => 4-Trimethylammoniobutanoate. 4-Trimethylammoniobutanal + NAD+ + H2O <=> 4-Trimethylammoniobutanoate + NADH + H+ (R03283, EC 1.2.1.3). Catalysed by aldehyde dehydrogenase (NAD+): PverR02_12275, PverR02_20760, PverR02_09980.

[Modules complete in this genome]
- Lysine degradation, bacteria, L-lysine => glutarate => succinate/acetyl-CoA (M00957)
